MapMan bin: Protein biosynthesis > organelle machinery > mitochondrial ribosome > small ribosomal subunit proteome > component mtRPS6
Species: Erigeron canadensis
Database: MapMan bin assignment (PLAZA 5.0)
Identifier: 17.7.1.2.5
Parent bin: Protein biosynthesis > organelle machinery > mitochondrial ribosome > small ribosomal subunit proteome

Genes assigned to this bin (1):
- ECA234G3390
